Organism: Beta vulgaris subsp. vulgaris
Source: MapMan bin assignment (MapMan store resource 534)

Genes assigned to this bin (1):
- bv9_203080_djdz

MapMan bin: Nutrient uptake > nitrogen assimilation > ammonium assimilation > glutamine synthetase activities > cytosolic glutamine synthetase (GLN1)
Identifier: 25.1.4.1.1
Parent bin: Nutrient uptake > nitrogen assimilation > ammonium assimilation > glutamine synthetase activities
